NAD Salvage (SMP0406848)

Organism: Citrobacter youngae ATCC 29220
Category: Metabolite Pathway / Metabolic
Propagated by homology from SMP0000850

Reactions among these elements:
1. β-nicotinamide D-ribonucleotide + Water => Hydrogen Ion + D-ribofuranose 5-phosphate 	 + Niacinamide
2. Niacinamide + Water => Ammonium + Nicotinic acid; catalysed by NICOTINAMIDASE, Nicotinamidase

Compounds and other labels in the diagram:
Ammonium; D-ribofuranose 5-phosphate 	; L-Glutamic acid; L-Glutamine; NAD; NADP; Niacinamide; Nicotinamide riboside; nicotinate β-D-ribonucleotide; Nicotinic acid; Nicotinic acid adenine dinucleotide; Phosphoribosyl pyrophosphate; Protein; β-nicotinamide D-ribonucleotide

Summary:
NAD molecules have a relatively short half-life. NAD can be degraded by enzymes, and the degraded NAD molecule can be recouped by NAD salvage cycles. NAD salvage cycles can be used for recycling degraded NAD products such as nicotinamide and nicotinamide D-ribonucleotide. NAD salvage cycles can also be used for absorption of exogenous NAD+. NAD reacts spontaneously with water resulting in the release of hydrogen ion, AMP and beta-nicotinamide D-ribonucleotide. This enzyme can either interact spontaneously with water resulting in the release of D-ribofuranose 5-phosphate, hydrogen ion and Nacinamide. On the other hand beta-nicotinamide D-ribonucleotide can also react with water through NMN amidohydrolase resulting in ammonium, and Nicotinate beta-D-ribonucleotide. Also it can interact with water spontaneously resulting in the release of phosphate resulting in a Nicotinamide riboside. Niacinamide interacts with water through a nicotinamidase resulting in a release of ammonium and nicotinic acid. Nicotinic acid interacts with water and phosphoribosyl pyrophosphate through an ATP driven nicotinate phosphoribosyltransferase resulting in the release of ADP, pyrophosphate and phosphate and nicotinate beta-D-ribonucleotide. Nicotinamide riboside interacts with an ATP driven NadR DNA-binding transcriptional repressor and NMN adenylyltransferase (Escherichia coli) resulting in a ADP, hydrogen ion and beta-nicotinamide D-ribonucleotide. The latter interacts with ATP and hydrogen ions through NadR DNA-binding transcriptional repressor and NMN adenylyltransferase resulting in pyrophosphate and NAD. Nicotinate beta-D-ribonucleotide is adenylated through the interaction with ATP and a hydrogen ion through a nicotinate-mononucleotide adenylyltransferase resulting in pyrophosphate and Nicotinic acid adenine dinucleotide. Nicotinic acid adenine dinucleotide interacts with L-glutamine and water through an ATP driven NAD synthease, NH3-dependent resulting in AMP, pyrophosphate, hydrogen ion, L-glutamic acid and NAD.